A KEGG organism pathway
Organism: Gossypium arboreum (tree cotton) (Eukaryotes > Plants > Eudicots > Mallow family)
The steps and any description are KEGG's general ones. This genome's genes are matched to them by orthology.

[Reaction sequence 1]
(1) L-Glutamate => 4-Aminobutanoate. L-Glutamate <=> 4-Aminobutanoate + CO2 (R00261, EC 4.1.1.15). Catalysed by glutamate decarboxylase: 108488408, 108479583, 108479992, 108480884, 108456251.
(2) 4-Aminobutanoate <=> Succinate semialdehyde. 4-Aminobutanoate + Pyruvate <=> Succinate semialdehyde + L-Alanine (R10178, EC 2.6.1.96). Catalysed by 4-aminobutyrate---pyruvate transaminase: 108468412, 108473906.
(3) Succinate semialdehyde => Succinate. Succinate semialdehyde + NAD+ + H2O <=> Succinate + NADH + H+ (R00713, EC 1.2.1.24). Catalysed by succinate-semialdehyde dehydrogenase, mitochondrial: 108482900.

[Further reactions]
  L-Glutamate <=> Ammonia + 2-Oxoglutarate. L-Glutamate + NAD+ + H2O <=> 2-Oxoglutarate + Ammonia + NADH + H+ (R00243, EC 1.4.1.3). Catalysed by glutamate dehydrogenase (NAD(P)+): 108478458, 108480509, 108467461, 108476511, 108476560.
  L-Glutamine + 2-Oxoglutarate => L-Glutamate. 2 L-Glutamate + NAD+ <=> L-Glutamine + 2-Oxoglutarate + NADH + H+ (R00093, EC 1.4.1.14). Catalysed by glutamate synthase (NADH): 108479092.
  L-Glutamate <=> Ammonia + 2-Oxoglutarate. L-Glutamate + NADP+ + H2O <=> 2-Oxoglutarate + Ammonia + NADPH + H+ (R00248, EC 1.4.1.3, 1.4.1.4). Catalysed by glutamate dehydrogenase (NAD(P)+): 108478458, 108480509, 108467461, 108476511, 108476560; glutamate dehydrogenase (NADP+): 108489658.
  L-Glutamate => L-Glutamine. ATP + L-Glutamate + Ammonia <=> ADP + Orthophosphate + L-Glutamine (R00253, EC 6.3.1.2). Catalysed by glutamine synthetase: 108482015, 108475410, 108452012, 108455480, 108454683, 108462898, 108460245.
  L-Glutamine => Ammonia + L-Glutamate. L-Glutamine + H2O <=> L-Glutamate + Ammonia (R00256, EC 6.3.5.5). Catalysed by carbamoyl-phosphate synthase large subunit: 108483127, 108483131; carbamoyl-phosphate synthase small subunit: 108476483, 108454194.
  L-Glutamine => Carbamoyl phosphate. 2 ATP + L-Glutamine + HCO3- + H2O <=> 2 ADP + Orthophosphate + L-Glutamate + Carbamoyl phosphate (R00575, EC 6.3.5.5). Catalysed by carbamoyl-phosphate synthase large subunit: 108483127, 108483131; carbamoyl-phosphate synthase small subunit: 108476483, 108454194.
  2-Oxoglutaramate => 2-Oxoglutarate. 2-Oxoglutaramate + H2O <=> 2-Oxoglutarate + Ammonia (R00269, EC 3.5.1.3). Catalysed by omega-amidase: 108480444, 108488702.
  L-Glutamine => D-Glucosamine 6-phosphate. L-Glutamine + D-Fructose 6-phosphate <=> L-Glutamate + D-Glucosamine 6-phosphate (R00768, EC 2.6.1.16). Catalysed by glutamine---fructose-6-phosphate transaminase (isomerizing): 108476645, 108457703.
  L-Glutamine => 5-Phosphoribosylamine. 5-Phosphoribosylamine + Diphosphate + L-Glutamate <=> L-Glutamine + 5-Phospho-alpha-D-ribose 1-diphosphate + H2O (R01072, EC 2.4.2.14). Catalysed by amidophosphoribosyltransferase: 108478602, 108474582, 108463710.
  (S)-1-Pyrroline-5-carboxylate <=> L-Glutamate. (S)-1-Pyrroline-5-carboxylate + NAD+ + 2 H2O <=> L-Glutamate + NADH + H+ (R00707, EC 1.2.1.88). Catalysed by 1-pyrroline-5-carboxylate dehydrogenase: 108483494.
  (S)-1-Pyrroline-5-carboxylate <=> L-Glutamate. (S)-1-Pyrroline-5-carboxylate + NADP+ + 2 H2O <=> L-Glutamate + NADPH + H+ (R00708, EC 1.2.1.88). Catalysed by 1-pyrroline-5-carboxylate dehydrogenase: 108483494.
  L-Alanine <=> Pyruvate. L-Alanine + 2-Oxoglutarate <=> Pyruvate + L-Glutamate (R00258, EC 2.6.1.2). Catalysed by alanine transaminase: 108487306, 108453463; glutamate--glyoxylate aminotransferase: 108473496.
  L-Alanine => Pyruvate. L-Alanine + Glyoxylate <=> Pyruvate + Glycine (R00369, EC 2.6.1.44). Catalysed by alanine-glyoxylate transaminase / (R)-3-amino-2-methylpropionate-pyruvate transaminase: 108474449, 108489650, 108488629, 108454044; alanine-glyoxylate transaminase / serine-glyoxylate transaminase / serine-pyruvate transaminase: 108449982, 108450676; glutamate--glyoxylate aminotransferase: 108473496.
  2-Oxosuccinamate => Oxaloacetate. 2-Oxosuccinamate + H2O <=> Oxaloacetate + Ammonia (R00348, EC 3.5.1.3). Catalysed by omega-amidase: 108480444, 108488702.
  L-Aspartate <=> Oxaloacetate. L-Aspartate + 2-Oxoglutarate <=> Oxaloacetate + L-Glutamate (R00355, EC 2.6.1.1). Catalysed by aspartate aminotransferase, chloroplastic: 108474060, 108484612; aspartate aminotransferase, cytoplasmic: 108486696, 108450294, 108452303; aspartate aminotransferase, mitochondrial: 108456935, 108488684.
  L-Aspartate => Oxaloacetate. L-Aspartate + H2O + Oxygen <=> Oxaloacetate + Ammonia + Hydrogen peroxide (R00357, EC 1.4.3.16). Catalysed by L-aspartate oxidase: 108466198.
  L-Asparagine => L-Aspartate. L-Asparagine + H2O <=> L-Aspartate + Ammonia (R00485, EC 3.5.1.1). Catalysed by L-asparaginase / beta-aspartyl-peptidase: 108484217, 108471405, 108469158, 108466455, 108450174, 108451823, 108452032.
  L-Aspartate <=> L-Asparagine. ATP + L-Aspartate + L-Glutamine + H2O <=> AMP + Diphosphate + L-Asparagine + L-Glutamate (R00578, EC 6.3.5.4). Catalysed by asparagine synthase (glutamine-hydrolysing): 108479204, 108489455, 108486929, 108484519, 108454333, 108450011, 108452463.
  L-Aspartate => N6-(1,2-Dicarboxyethyl)-AMP. GTP + IMP + L-Aspartate <=> GDP + Orthophosphate + N6-(1,2-Dicarboxyethyl)-AMP (R01135, EC 6.3.4.4). Catalysed by adenylosuccinate synthase: 108461132.
  N6-(1,2-Dicarboxyethyl)-AMP => Fumarate. N6-(1,2-Dicarboxyethyl)-AMP <=> Fumarate + AMP (R01083, EC 4.3.2.2). Catalysed by adenylosuccinate lyase: 108460377.
  L-Aspartate => N-Carbamoyl-L-aspartate. Carbamoyl phosphate + L-Aspartate <=> Orthophosphate + N-Carbamoyl-L-aspartate (R01397, EC 2.1.3.2). Catalysed by aspartate carbamoyltransferase catalytic subunit: 108450022.
  L-Aspartate => N-(L-Arginino)succinate. ATP + L-Citrulline + L-Aspartate <=> AMP + Diphosphate + N-(L-Arginino)succinate (R01954, EC 6.3.4.5). Catalysed by argininosuccinate synthase: 108459550.
  N-(L-Arginino)succinate => Fumarate. N-(L-Arginino)succinate <=> Fumarate + L-Arginine (R01086, EC 4.3.2.1). Catalysed by argininosuccinate lyase: 108480122.

[Compounds on the reference map, across all species]
Ammonia; Pyruvate; L-Glutamate; 2-Oxoglutarate; Oxaloacetate; L-Alanine; Succinate; L-Aspartate; L-Glutamine; Fumarate; L-Asparagine; Citrate; Carbamoyl phosphate; Succinate semialdehyde; 4-Aminobutanoate; D-Glucosamine 6-phosphate; D-Aspartate; N-Carbamoyl-L-aspartate; 2-Oxoglutaramate; N-Acetyl-L-aspartate; 2-Oxosuccinamate; 5-Phosphoribosylamine; N-(L-Arginino)succinate; N6-(1,2-Dicarboxyethyl)-AMP; (S)-1-Pyrroline-5-carboxylate; N-Acetylaspartylglutamate; beta-Citryl-L-glutamate; N-Acetylaspartylglutamylglutamate

Name of this pathway: Alanine, aspartate and glutamate metabolism - Gossypium arboreum (tree cotton)
KEGG pathway gab00250
Class: Metabolism > Amino acid metabolism

[Modules complete in this genome]
  GABA (gamma-Aminobutyrate) shunt (M00027)

[Related pathways]
  Glycolysis / Gluconeogenesis; Citrate cycle (TCA cycle); Arginine biosynthesis; Purine metabolism; Pyrimidine metabolism; Glycine, serine and threonine metabolism; Monobactam biosynthesis; Lysine biosynthesis; Arginine and proline metabolism; Histidine metabolism; beta-Alanine metabolism; Cyanoamino acid metabolism; D-Amino acid metabolism; Glutathione metabolism; Amino sugar and nucleotide sugar metabolism; Pyruvate metabolism; Glyoxylate and dicarboxylate metabolism; Butanoate metabolism; C5-Branched dibasic acid metabolism; Nicotinate and nicotinamide metabolism; Pantothenate and CoA biosynthesis; Porphyrin metabolism; Nitrogen metabolism
